Guanine degradation in Psychrobacillus vulpis

Class: Purine metabolism. Proteins placed by automatic annotation (unreviewed entries).

Sub-pathway: xanthine from guanine
Step 1 of 1: guanine deaminase (EC 3.5.4.3). Genes: guaD (FG384_15630, A0A544TMK0)
  guanine + H2O + H(+) = xanthine + NH4(+) [RHEA:14665]
